# Amino acid metabolism > biosynthesis > aspartate family > aspartate-derived amino acids > methionine > transsulfuration pathway > cystathionine beta-lyase

Organism: Olea europaea
Source: MapMan bin assignment (PLAZA 5.0)

Genes assigned to this bin (1):
- Oeu063773.2

Identifier: 4.1.2.2.6.1.2
Parent bin: Amino acid metabolism > biosynthesis > aspartate family > aspartate-derived amino acids > methionine > transsulfuration pathway
